LPS lipid A biosynthesis in Buttiauxella warmboldiae

Class: Bacterial outer membrane biogenesis. Proteins placed by automatic annotation (unreviewed entries).

Member: UDP-N-acetylglucosamine diphosphorylase (EC 2.7.7.23); glucosamine-1-phosphate N-acetyltransferase (EC 2.3.1.157). Genes: glmU (EHN07_16040, A0A3N5D8T8)
  N-acetyl-alpha-D-glucosamine 1-phosphate + UTP + H(+) = UDP-N-acetyl-alpha-D-glucosamine + diphosphate [RHEA:13509]
  alpha-D-glucosamine 1-phosphate + acetyl-CoA = N-acetyl-alpha-D-glucosamine 1-phosphate + CoA + H(+) [RHEA:13725]
